A KEGG organism pathway
Organism: Francisella halioticida (Prokaryotes > Bacteria > other Gammaproteobacteria > Francisella)
Derived from the reference map by orthology, which does not show that the pathway is active here.

[Reaction sequence 1]
Step 1: D-Ribulose 5-phosphate <=> D-Arabinose 5-phosphate. D-Arabinose 5-phosphate <=> D-Ribulose 5-phosphate (R01530, EC 5.3.1.13). Catalysed by arabinose-5-phosphate isomerase: CDV26_03755.
Step 2: D-Arabinose 5-phosphate => 3-Deoxy-D-manno-octulosonate 8-phosphate. 3-Deoxy-D-manno-octulosonate 8-phosphate + Orthophosphate <=> Phosphoenolpyruvate + D-Arabinose 5-phosphate + H2O (R03254, EC 2.5.1.55). Catalysed by 2-dehydro-3-deoxyphosphooctonate aldolase (KDO 8-P synthase): CDV26_06590.
Step 3: 3-Deoxy-D-manno-octulosonate 8-phosphate => 3-Deoxy-D-manno-octulosonate. 3-Deoxy-D-manno-octulosonate 8-phosphate + H2O <=> 3-Deoxy-D-manno-octulosonate + Orthophosphate (R03350, EC 3.1.3.45). Catalysed by 3-deoxy-D-manno-octulosonate 8-phosphate phosphatase (KDO 8-P phosphatase): CDV26_06135.
Step 4: 3-Deoxy-D-manno-octulosonate => CMP-3-deoxy-D-manno-octulosonate. CTP + 3-Deoxy-D-manno-octulosonate <=> Diphosphate + CMP-3-deoxy-D-manno-octulosonate (R03351, EC 2.7.7.38). Catalysed by 3-deoxy-manno-octulosonate cytidylyltransferase (CMP-KDO synthetase): CDV26_04550.

[Reaction sequence 2 (genes listed for only part of it)]
Step 1: D-Glucose 1-phosphate => dTDP-glucose. dTTP + D-Glucose 1-phosphate <=> Diphosphate + dTDP-glucose (R02328, EC 2.7.7.24). Catalysed by glucose-1-phosphate thymidylyltransferase: rfbA (CDV26_09060).
Step 2: dTDP-glucose => dTDP-4-oxo-6-deoxy-D-glucose. dTDP-glucose <=> dTDP-4-oxo-6-deoxy-D-glucose + H2O (R06513, EC 4.2.1.46). Catalysed by dTDP-glucose 4,6-dehydratase: rfbB (CDV26_09045).
Step 3: dTDP-4-oxo-6-deoxy-D-glucose <=> dTDP-4-dehydro-beta-L-rhamnose (R06514, EC 5.1.3.13). Catalysed by dTDP-4-dehydrorhamnose 3,5-epimerase: rfbC (CDV26_09055).
Step 4: dTDP-4-dehydro-beta-L-rhamnose => dTDP-L-rhamnose. Reaction R02777. No gene is listed for this step.

[Reaction sequence 3 (genes listed for only part of it)]
Step 1: UDP-N,N'-diacetylbacillosamine => 2,4-Diacetamido-2,4,6-trideoxy-D-mannopyranose. Reaction R10187. No gene is listed for this step.
Step 2: 2,4-Diacetamido-2,4,6-trideoxy-D-mannopyranose => N,N'-Diacetyllegionaminate. 2,4-Diacetamido-2,4,6-trideoxy-D-mannopyranose + Phosphoenolpyruvate + H2O <=> N,N'-Diacetyllegionaminate + Orthophosphate (R10304, EC 2.5.1.101). Catalysed by N,N'-diacetyllegionaminate synthase: neuB (CDV26_09130).
Step 3: N,N'-Diacetyllegionaminate => CMP-N,N'-diacetyllegionaminate. CTP + N,N'-Diacetyllegionaminate <=> CMP-N,N'-diacetyllegionaminate + Diphosphate (R10182, EC 2.7.7.82). Catalysed by CMP-N,N'-diacetyllegionaminic acid synthase: CDV26_09110.

[Further reactions]
- UDP-N-acetyl-alpha-D-glucosamine => UDP-2-acetamido-4-dehydro-2,6-dideoxyglucose. UDP-N-acetyl-alpha-D-glucosamine <=> UDP-2-acetamido-4-dehydro-2,6-dideoxyglucose + H2O (R10266, EC 4.2.1.135). Catalysed by UDP-N-acetylglucosamine 4,6-dehydratase: CDV26_09175.
- UDP-glucose => UDP-glucuronate. UDP-glucose + H2O + 2 NAD+ <=> UDP-glucuronate + 2 NADH + 2 H+ (R00286, EC 1.1.1.22). Catalysed by UDPglucose 6-dehydrogenase: CDV26_09035.
- Sedoheptulose 7-phosphate <=> D-glycero-beta-D-manno-Heptose 7-phosphate (R05645, EC 5.3.1.28). Catalysed by D-sedoheptulose 7-phosphate isomerase: CDV26_01860.
- UDP-2-acetamido-2,6-dideoxy-beta-L-arabino-hexos-4-ulose <=> UDP-2-acetamido-2,6-dideoxy-beta-L-lyxo-4-hexulose (R12553, EC 1.1.1.367). Catalysed by UDP-2-acetamido-2,6-beta-L-arabino-hexul-4-ose reductase: CDV26_09050.
- UDP-2-acetamido-2,6-dideoxy-beta-L-lyxo-4-hexulose => UDP-2-acetamido-2,6-dideoxy-beta-L-talose. UDP-2-acetamido-2,6-dideoxy-beta-L-lyxo-4-hexulose + NADPH + H+ <=> UDP-2-acetamido-2,6-dideoxy-beta-L-talose + NADP+ (R12552, EC 1.1.1.367). Catalysed by UDP-2-acetamido-2,6-beta-L-arabino-hexul-4-ose reductase: CDV26_09050.
- Sedoheptulose 7-phosphate <=> D-glycero-alpha-D-manno-Heptose 7-phosphate (R09769, EC 5.3.1.28). Catalysed by D-sedoheptulose 7-phosphate isomerase: CDV26_01860.
- D-Mannose 1-phosphate <=> GDP-mannose. GTP + D-Mannose 1-phosphate <=> Diphosphate + GDP-mannose (R00885, EC 2.7.7.13). Catalysed by mannose-1-phosphate guanylyltransferase: CDV26_08110.
- D-Glucose 1-phosphate <=> UDP-glucose. UTP + D-Glucose 1-phosphate <=> Diphosphate + UDP-glucose (R00289, EC 2.7.7.9). Catalysed by UTP--glucose-1-phosphate uridylyltransferase: galU (CDV26_07555).
- N-Acetyl-alpha-D-glucosamine 1-phosphate => UDP-N-acetyl-alpha-D-glucosamine. UTP + N-Acetyl-alpha-D-glucosamine 1-phosphate <=> Diphosphate + UDP-N-acetyl-alpha-D-glucosamine (R00416, EC 2.7.7.23). Catalysed by bifunctional UDP-N-acetylglucosamine pyrophosphorylase / glucosamine-1-phosphate N-acetyltransferase: glmU (CDV26_08750).

The pathway described above: O-Antigen nucleotide sugar biosynthesis - Francisella halioticida
KEGG pathway fha00541
Class: Metabolism > Glycan biosynthesis and metabolism

[Modules complete in this genome]
- CMP-KDO biosynthesis, ribulose-5P => CMP-KDO (M00063)
